Transferases: transferring aldehyde or ketonic groups (EC 2.2) in the metabolic network seed_Opt158879_1 of Staphylococcus aureus (strain N315)

- 2-succinyl-5-enolpyruvyl-6-hydroxy-3-cyclohexene-1-carboxylate synthase (rxn11702): 2-oxoglutarate + H(+) + isochorismate => CO2 + 5-enolpyruvoyl-6-hydroxy-2-succinyl-cyclohex-3-ene-1-carboxylate [cytoplasm]. Genes: peg.924. EC 2.2.1.9
- (S)-2-Aceto-2-hydroxybutanoate pyruvate-lyase (carboxylating) (rxn03194): 2-oxobutanoate + 2-(1-hydroxyethyl)thiamine diphosphate <=> thiamine diphosphate + (S)-2-ethyl-2-hydroxy-3-oxobutanoate [cytoplasm]. Genes: peg.1924 and peg.1925. EC 2.2.1.6
- Sedoheptulose-7-phosphate:D-glyceraldehyde-3-phosphate glycolaldehyde transferase (rxn01200): alpha-D-ribofuranose 5-phosphate + D-xylulose 5-phosphate <=> D-glyceraldehyde 3-phosphate + 2 H(+) + D-sedoheptulose 7-phosphate [cytoplasm]. Genes: peg.1218. EC 2.2.1.1
- 2-Acetolactate pyruvate-lyase (carboxylating) (rxn02185): (2S)-2-acetolactate + thiamine diphosphate <=> 2-(1-hydroxyethyl)thiamine diphosphate + pyruvate [cytoplasm]. Genes: (peg.1924 and peg.1925) or peg.2082. EC 2.2.1.6
- D-Fructose 6-phosphate:D-glyceraldehyde-3-phosphate glycolaldehyde transferase (rxn00785): beta-D-fructose 6-phosphate + D-glyceraldehyde 3-phosphate <=> D-xylulose 5-phosphate + D-erythrose 4-phosphate [cytoplasm]. Genes: peg.1218. EC 2.2.1.1
- sedoheptulose-7-phosphate:D-glyceraldehyde-3-phosphate glyceronetransferase (rxn01333): beta-D-fructose 6-phosphate + D-erythrose 4-phosphate <=> D-glyceraldehyde 3-phosphate + D-sedoheptulose 7-phosphate [cytoplasm]. Genes: peg.1650. EC 2.2.1.2
- 1-Deoxy-D-xylulose-5-phosphate pyruvate-lyase (carboxylating) (rxn03909): D-glyceraldehyde 3-phosphate + H(+) + pyruvate => CO2 + 1-deoxy-D-xylulose 5-phosphate [cytoplasm]. EC 2.2.1.7
